A KEGG organism pathway
Organism: Hymenobacter swuensis (Prokaryotes > Bacteria > Bacteroidota > Hymenobacter)
Projected from a reference pathway through KEGG orthologs, so not all of it need apply to this organism.

## Reaction sequence 1 (genes listed for only part of it)
(1) Phenylacetic acid => Phenylacetyl-CoA. Reaction R02539. No gene is listed for this step.
(2) Phenylacetyl-CoA => 2-(1,2-Epoxy-1,2-dihydrophenyl)acetyl-CoA. Phenylacetyl-CoA + Oxygen + NADPH + H+ <=> 2-(1,2-Epoxy-1,2-dihydrophenyl)acetyl-CoA + H2O + NADP+ (R09838, EC 1.14.13.149). Catalysed by ring-1,2-phenylacetyl-CoA epoxidase subunit PaaA: Hsw_1461; ring-1,2-phenylacetyl-CoA epoxidase subunit PaaB: Hsw_1460; ring-1,2-phenylacetyl-CoA epoxidase subunit PaaC: Hsw_1459; ring-1,2-phenylacetyl-CoA epoxidase subunit PaaD: Hsw_1458; ring-1,2-phenylacetyl-CoA epoxidase subunit PaaE: Hsw_1462, Hsw_1300.
(3) 2-(1,2-Epoxy-1,2-dihydrophenyl)acetyl-CoA <=> 2-Oxepin-2(3H)-ylideneacetyl-CoA (R09837, EC 5.3.3.18). Catalysed by 2-(1,2-epoxy-1,2-dihydrophenyl)acetyl-CoA isomerase: Hsw_1457.
(4) 2-Oxepin-2(3H)-ylideneacetyl-CoA => 3-Oxo-5,6-dehydrosuberyl-CoA semialdehyde. 2-Oxepin-2(3H)-ylideneacetyl-CoA + H2O <=> 3-Oxo-5,6-dehydrosuberyl-CoA semialdehyde (R09836, EC 3.3.2.12). Catalysed by oxepin-CoA hydrolase / 3-oxo-5,6-dehydrosuberyl-CoA semialdehyde dehydrogenase: Hsw_1453.
(5) 3-Oxo-5,6-dehydrosuberyl-CoA semialdehyde => 3-Oxo-5,6-dehydrosuberyl-CoA. 3-Oxo-5,6-dehydrosuberyl-CoA semialdehyde + NADP+ + H2O <=> 3-Oxo-5,6-dehydrosuberyl-CoA + NADPH + H+ (R09820, EC 1.2.1.91). Catalysed by oxepin-CoA hydrolase / 3-oxo-5,6-dehydrosuberyl-CoA semialdehyde dehydrogenase: Hsw_1453.
(6) 3-Oxo-5,6-dehydrosuberyl-CoA => 5-Carboxy-2-pentenoyl-CoA. 3-Oxo-5,6-dehydrosuberyl-CoA + CoA <=> 5-Carboxy-2-pentenoyl-CoA + Acetyl-CoA (R09839, EC 2.3.1.223). Catalysed by 2-(1,2-epoxy-1,2-dihydrophenyl)acetyl-CoA isomerase: Hsw_1457.
(7) 5-Carboxy-2-pentenoyl-CoA => (3S)-3-Hydroxyadipyl-CoA. Reaction R06942. No gene is listed for this step.
(8) (3S)-3-Hydroxyadipyl-CoA => 3-Oxoadipyl-CoA. (3S)-3-Hydroxyadipyl-CoA + NAD+ <=> 3-Oxoadipyl-CoA + NADH + H+ (R06941, EC 1.1.1.157). Catalysed by 3-hydroxybutyryl-CoA dehydrogenase: Hsw_1456, Hsw_2063.
(9) 3-Oxoadipyl-CoA => Succinyl-CoA. Reaction R00829. No gene is listed for this step.

## Further reactions
Phenylacetyl-CoA => Phenylacetic acid. Phenylacetyl-CoA + H2O <=> Phenylacetic acid + CoA (R09840, EC 3.1.2.-). Catalysed by acyl-CoA thioesterase: Hsw_1455.
Phenylpyruvate <=> L-Phenylalanine. L-Phenylalanine + 2-Oxoglutarate <=> Phenylpyruvate + L-Glutamate (R00694, EC 2.6.1.1, 2.6.1.9). Catalysed by aspartate aminotransferase: Hsw_2887, Hsw_0605, Hsw_1894, Hsw_1055; histidinol-phosphate aminotransferase: Hsw_2179.
Phenylpyruvate => 2-Hydroxyphenylacetate. Phenylpyruvate + Oxygen <=> 2-Hydroxyphenylacetate + CO2 (R01372, EC 1.13.11.27). Catalysed by 4-hydroxyphenylpyruvate dioxygenase: Hsw_2871.
2-Phenylacetamide => Phenylacetic acid. 2-Phenylacetamide + H2O <=> Phenylacetic acid + Ammonia (R02540, EC 3.5.1.4). Catalysed by amidase: Hsw_1327.
L-Phenylalanine => 2-Phenylacetamide. L-Phenylalanine + Oxygen <=> 2-Phenylacetamide + CO2 (R00698, EC 1.11.1.21). Catalysed by catalase-peroxidase: Hsw_1335.
L-Phenylalanine => L-Tyrosine. Tetrahydrobiopterin + L-Phenylalanine + Oxygen <=> Dihydrobiopterin + L-Tyrosine + H2O (R01795, EC 1.14.16.1). Catalysed by phenylalanine-4-hydroxylase: Hsw_1516, Hsw_1517.

This pathway is Phenylalanine metabolism - Hymenobacter swuensis.
KEGG pathway hsw00360
Class: Metabolism > Amino acid metabolism
